Organism: Corynebacterium gerontici. Proteins placed by automatic annotation (unreviewed entries).

Sub-pathway: L-serine from 3-phospho-D-glycerate
Step 1 of 3: phosphoglycerate dehydrogenase (EC 1.1.1.95); 2-oxoglutarate reductase (EC 1.1.1.399). Genes: serA (CGERO_04875, A0A3G6IZS2)
  (2R)-3-phosphoglycerate + NAD(+) = 3-phosphooxypyruvate + NADH + H(+) [RHEA:12641]
  (R)-2-hydroxyglutarate + NAD(+) = 2-oxoglutarate + NADH + H(+) [RHEA:49612]
Step 2 of 3: phosphoserine transaminase (EC 2.6.1.52). Genes: serC (CGERO_03265, A0A3G6IZM7)
  O-phospho-L-serine + 2-oxoglutarate = 3-phosphooxypyruvate + L-glutamate [RHEA:14329]
  4-(phosphooxy)-L-threonine + 2-oxoglutarate = (R)-3-hydroxy-2-oxo-4-phosphooxybutanoate + L-glutamate [RHEA:16573]
Step 3 of 3: phosphoserine phosphatase (EC 3.1.3.3). Genes: serB1 (CGERO_08555, A0A3G6J235)
  O-phospho-L-serine + H2O = L-serine + phosphate [RHEA:21208]
  O-phospho-D-serine + H2O = D-serine + phosphate [RHEA:24873]

Pathway: L-serine biosynthesis (amino-acid biosynthesis) in Corynebacterium gerontici.
